Oxytocin signaling pathway - Tupaia chinensis (Chinese tree shrew)
KEGG pathway tup04921
Organism: Tupaia chinensis (Chinese tree shrew) (Eukaryotes > Animals > Mammals > Scandentia)
Genes are placed on KEGG's reference pathway by orthology. The organism may not use every step.
Class: Organismal Systems > Endocrine system

Oxytocin (OT) is a nonapeptide synthesized by the magno-cellular neurons located in the supraoptic (SON) and paraventricular (PVN) nuclei of the hypothalamus. It exerts a wide variety of central and peripheral effects. However, its best-known and most well-established roles are stimulation of uterine contractions during parturition and milk release during lactation. Oxytocin also influences cardiovascular regulation and various social behaviors. The actions of OT are all mediated by one type of OT receptor (OTR). This is a transmembrane receptor belonging to the G-protein-coupled receptor superfamily. The main signaling pathway is the Gq/PLC/Ins3 pathway, but the MAPK and the RhoA/Rho kinase pathways are also activated, contributing to increased prostaglandin production and direct contractile effect on myometrial cells. In the cardiovascular system, OTR is associated with the ANP-cGMP and NO-cGMP pathways, which reduce the force and rate of contraction and increase vasodilatation.

## Interactions and regulation (reference wiring, genes placed by orthology)
MAP2K5 activates MAPK7 by phosphorylation.
MAPK7 induces expression of PTGS2, MEF2C, JUN, CCND1, FOS and ELK1.
OXT group (OXT, 102486567 [OXT], 102502491 [OXT], 106733328 [OXT]) activates OXTR.
OXTR activates GNAQ, GNAS/102501321 [GNAS], GNAI2 group (GNAI2, GNAI3, GNAI1, GNAO1) and CACNA1D group (CACNA1D, CACNA1F, CACNA1S, CACNB1, CACNB2, CACNB3, CACNB4, CACNA2D1, CACNA2D2, CACNA2D3, CACNA2D4, CACNG1, CACNG2, CACNG3, CACNG4, CACNG5, CACNG6, CACNG7, CACNG8).
OXTR indirectly activates RHOA.
GNAQ activates HRAS/KRAS/NRAS and PLCB3 group (PLCB3, PLCB4, PLCB1, PLCB2).
GNAQ inhibits KCNJ2 group (KCNJ2, KCNJ12, KCNJ4, KCNJ14).
HRAS/KRAS/NRAS activates RAF1.
RAF1 activates MAP2K1/MAP2K2 by phosphorylation.
MAP2K1/MAP2K2 activates MAPK3/MAPK1 by phosphorylation.
MAPK3/MAPK1 activates PLA2G4E group (PLA2G4E, PLA2G4F, PLA2G4D, JMJD7, PLA2G4C, PLA2G4A) by phosphorylation.
MAPK3/MAPK1 induces expression of PTGS2, MEF2C, JUN, CCND1, FOS and ELK1.
PLA2G4E group activates Arachidonate.
PLCB3 group activates Diacylglycerol and D-myo-Inositol 1,4,5-trisphosphate.
D-myo-Inositol 1,4,5-trisphosphate activates ITPR1/ITPR2/ITPR3.
Diacylglycerol activates PRKCA/PRKCB/PRKCG.
PRKCA/PRKCB/PRKCG activates CD38 and EEF2K.
PRKCA/PRKCB/PRKCG activates RAF1 by phosphorylation.
CD38 activates Cyclic ADP-ribose.
Cyclic ADP-ribose activates TRPM2 and RYR1/RYR2/102495495 [RYR3].
EEF2K inhibits EEF2 by phosphorylation.
RHOA activates ROCK1/ROCK2.
ROCK1/ROCK2 inhibits PPP1CC group (PPP1CC, PPP1CA, PPP1CB, PPP1R12A, PPP1R12B, PPP1R12C, 102469176 [PPP1C]) by phosphorylation.
PPP1CC group activates MYL6B/MYL6/MYL9 by dephosphorylation.
GNAI2 group activates KCNJ3 group (KCNJ3, KCNJ6, KCNJ9, KCNJ5).
GNAI2 group inhibits ADCY1 group (ADCY1, ADCY2, ADCY3, ADCY4, ADCY5, ADCY6, ADCY7, ADCY8, ADCY9).
GNAI2 group indirectly activates PLCB3 group, PIK3CG/PIK3R5/PIK3R6 and SRC.
ADCY1 group activates 3',5'-Cyclic AMP.
3',5'-Cyclic AMP activates PRKACA/PRKACB.
PIK3CG/PIK3R5/PIK3R6 indirectly activates EGFR.
EGFR indirectly activates MAPK3/MAPK1.
MAPK3/MAPK1 induces expression of CDKN1A.
PLCB3 group indirectly activates EGFR.
SRC indirectly activates EGFR.
GNAS/102501321 [GNAS] activates ADCY1 group.
Calcium cation activates PRKCA/PRKCB/PRKCG and CALML6 group (CALML6, CALM1, CALML3, CALML5, CALML4, CALM3, CALM2, CALMODULIN, 102484707 [CALM], 102485493 [CALM]).
CALML6 group activates PPP3CB group (PPP3CB, PPP3CA, PPP3CC, PPP3R1, PPP3R2), CAMKK2, CAMK1 group (CAMK1, CAMK1D, CAMK1G, CAMK2B, CAMK2D, CAMK2A, CAMK2G, CAMK4) and MYLK3 group (MYLK3, MYLK, MYLK2, MYLK4).
PPP3CB group activates NFATC1 group (NFATC1, NFATC2, NFATC3, NFATC4) by dephosphorylation.
NFATC1 group induces expression of PTGS2, RGS2/102492666 [RGS2] and RCAN1.
CAMK1 group activates NOS3.
NOS3 activates Nitric oxide.
Nitric oxide activates GUCY1A2 group (GUCY1A2, GUCY1A1, GUCY1B1, 102485635 [GUCY1B]).
GUCY1A2 group activates 3',5'-Cyclic GMP.
CAMKK2 activates PRKAA2 group (PRKAA2, PRKAA1, PRKAB1, PRKAB2, PRKAG3, PRKAG1, PRKAG2).
MYLK3 group activates MYL6B/MYL6/MYL9 by phosphorylation.
NPPA activates NPR1/NPR2.
NPR1/NPR2 activates 3',5'-Cyclic GMP.
ACTB/ACTG1 binds MYL6B/MYL6/MYL9.

## Genes
NFATC4 (102468121): nuclear factor of activated T-cells 4 [K17334]
MYLK3 (102468205): myosin light chain kinase 3 [K00907; EC 2.7.11.18]
GNAQ (102468263): G protein subunit alpha q [K04634]
ADCY6 (102468478): adenylate cyclase 6 [K08046; EC 4.6.1.1]
CALML6 (102468681): calmodulin like 6 [K02183]
ADCY1 (102468873): adenylate cyclase 1 [K08041; EC 4.6.1.1]
102469176: serine/threonine-protein phosphatase PP1-gamma catalytic subunit [K06269; EC 3.1.3.16]
PRKCB (102469271): protein kinase C beta [K19662; EC 2.7.11.13]
GUCY1A2 (102469297): guanylate cyclase 1 soluble subunit alpha 2 [K12318; EC 4.6.1.2]
MAP2K5 (102469877): mitogen-activated protein kinase kinase 5 [K04463; EC 2.7.12.2]
PLA2G4E (102470223): phospholipase A2 group IVE [K16342; EC 3.1.1.4]
PIK3R5 (102470324): phosphoinositide-3-kinase regulatory subunit 5 [K21290]
PLA2G4F (102470647): phospholipase A2 group IVF [K16342; EC 3.1.1.4]
EEF2K (102470788): eukaryotic elongation factor 2 kinase [K08292; EC 2.7.11.20]
MYL6B (102471120): myosin light chain 6B [K12751]
PRKAB1 (102471560): protein kinase AMP-activated non-catalytic subunit beta 1 [K07199]
PLA2G4D (102471767): phospholipase A2 group IVD [K16342; EC 3.1.1.4]
MYL6 (102471830): myosin light chain 6 [K12751]
PRKAG3 (102471857): protein kinase AMP-activated non-catalytic subunit gamma 3 [K07200]
ADCY8 (102472317): adenylate cyclase 8 [K08048; EC 4.6.1.1]
PIK3CG (102472442): phosphatidylinositol-4,5-bisphosphate 3-kinase catalytic subunit gamma [K21289; EC 2.7.1.153]
CALM1 (102472462): calmodulin 1 [K02183]
PLCB3 (102472532): phospholipase C beta 3 [K05858; EC 3.1.4.11]
JMJD7 (102472618): jmjC domain-containing protein 7 [K16342; EC 3.1.1.4]
CACNA2D4 (102472656): calcium voltage-gated channel auxiliary subunit alpha2delta 4 [K04861]
CAMK2B (102472689): calcium/calmodulin dependent protein kinase II beta [K04515; EC 2.7.11.17]
CACNB2 (102473215): calcium voltage-gated channel auxiliary subunit beta 2 [K04863]
PLA2G4C (102473333): phospholipase A2 group IVC [K16342; EC 3.1.1.4]
CAMK1 (102473558): calcium/calmodulin dependent protein kinase I [K08794; EC 2.7.11.17]
ITPR1 (102473622): inositol 1,4,5-trisphosphate receptor type 1 [K04958]
RYR2 (102473653): ryanodine receptor 2 [K04962]
EEF2 (102473867): eukaryotic translation elongation factor 2 [K03234]
PPP1R12A (102473894): protein phosphatase 1 regulatory subunit 12A [K06270]
PPP3R1 (102474096): protein phosphatase 3 regulatory subunit B, alpha [K06268]
CACNB4 (102474154): calcium voltage-gated channel auxiliary subunit beta 4 [K04865]
CACNB1 (102475272): calcium voltage-gated channel auxiliary subunit beta 1 [K04862]
MAPK7 (102475335): mitogen-activated protein kinase 7 [K04464; EC 2.7.11.24]
RYR1 (102475336): ryanodine receptor 1 [K04961]
GNAI2 (102475420): G protein subunit alpha i2 [K04630]
ITPR3 (102475587): inositol 1,4,5-trisphosphate receptor type 3 [K04960]
PPP1R12C (102475906): protein phosphatase 1 regulatory subunit 12C [K17457]
CALML3 (102475973): calmodulin-like protein 3 [K02183]
NPPA (102476150): natriuretic peptide A [K12334]
PLCB4 (102476196): phospholipase C beta 4 [K05858; EC 3.1.4.11]
PPP1CC (102476316): protein phosphatase 1 catalytic subunit gamma [K06269; EC 3.1.3.16]
MAP2K1 (102476496): mitogen-activated protein kinase kinase 1 [K04368; EC 2.7.12.2]
MYLK (102476504): myosin light chain kinase [K00907; EC 2.7.11.18]
GNAI3 (102476737): G protein subunit alpha i3 [K04630]
PRKAB2 (102477154): protein kinase AMP-activated non-catalytic subunit beta 2 [K07199]
PPP1CA (102477186): protein phosphatase 1 catalytic subunit alpha [K06269; EC 3.1.3.16]
ADCY9 (102477344): adenylate cyclase 9 [K08049; EC 4.6.1.1]
PLA2G4A (102477396): phospholipase A2 group IVA [K16342; EC 3.1.1.4]
PLCB1 (102477438): phospholipase C beta 1 [K05858; EC 3.1.4.11]
ADCY3 (102477532): adenylate cyclase 3 [K08043; EC 4.6.1.1]
PTGS2 (102478264): prostaglandin-endoperoxide synthase 2 [K11987; EC 1.14.99.1]
PPP3R2 (102478386): protein phosphatase 3 regulatory subunit B, beta [K06268]
PRKACA (102478525): protein kinase cAMP-activated catalytic subunit alpha [K04345; EC 2.7.11.11]
CAMK1D (102478578): calcium/calmodulin dependent protein kinase ID [K08794; EC 2.7.11.17]
PPP3CB (102478627): protein phosphatase 3 catalytic subunit beta [K04348; EC 3.1.3.16]
NFATC2 (102478659): nuclear factor of activated T-cells 2 [K17332]
PPP3CA (102478870): protein phosphatase 3 catalytic subunit alpha [K04348; EC 3.1.3.16]
KCNJ14 (102479236): potassium voltage-gated channel subfamily J member 14 [K05007]
GNAI1 (102479323): G protein subunit alpha i1 [K04630]
CAMK4 (102479520): calcium/calmodulin dependent protein kinase IV [K05869; EC 2.7.11.17]
CALML5 (102479773): calmodulin like 5 [K02183]
ACTB (102479926): actin beta [K05692]
CD38 (102480083): CD38 molecule [K01242; EC 3.2.2.6, 2.4.99.20]
PPP3CC (102480885): protein phosphatase 3 catalytic subunit gamma [K04348; EC 3.1.3.16]
CACNA1S (102481015): calcium voltage-gated channel subunit alpha1 S [K04857]
NFATC1 (102481120): nuclear factor of activated T-cells 1 [K04446]
ROCK1 (102481136): Rho associated coiled-coil containing protein kinase 1 [K04514; EC 2.7.11.39]
OXTR (102481416): oxytocin receptor [K04229]
KCNJ5 (102482239): potassium voltage-gated channel subfamily J member 5 [K04999]
CACNA2D1 (102482417): calcium voltage-gated channel auxiliary subunit alpha2delta 1 [K04858]
NPR1 (102482734): natriuretic peptide receptor 1 [K12323; EC 4.6.1.2]
CACNG7 (102482749): calcium voltage-gated channel auxiliary subunit gamma 7 [K04872]
CACNA1F (102482779): calcium voltage-gated channel subunit alpha1 F [K04853]
ITPR2 (102482868): inositol 1,4,5-trisphosphate receptor type 2 [K04959]
CAMK2D (102482912): calcium/calmodulin dependent protein kinase II delta [K04515; EC 2.7.11.17]
MAPK3 (102483057): mitogen-activated protein kinase 3 [K04371; EC 2.7.11.24]
GNAO1 (102483059): G protein subunit alpha o1 [K04534]
CACNG6 (102483172): calcium voltage-gated channel auxiliary subunit gamma 6 [K04871]
MYL9 (102483320): myosin light chain 9 [K12755]
MAP2K2 (102483700): mitogen-activated protein kinase kinase 2 [K04369; EC 2.7.12.2]
CALML4 (102483795): calmodulin like 4 [K02183]
GUCY1A1 (102483882): guanylate cyclase 1 soluble subunit alpha [K12318; EC 4.6.1.2]
102484707: neo-calmodulin-like [K02183]
KCNJ9 (102484768): potassium voltage-gated channel subfamily J member 9 [K05002]
CACNA1D (102484770): calcium voltage-gated channel subunit alpha1 D [K04851]
PIK3R6 (102485065): phosphoinositide-3-kinase regulatory subunit 6 [K21290]
EGFR (102485304): epidermal growth factor receptor [K04361; EC 2.7.10.1]
102485493: calmodulin-like [K02183]
102485635: guanylate cyclase soluble subunit beta-2 [K12319; EC 4.6.1.2]
TRPM2 (102485911): transient receptor potential cation channel subfamily M member 2 [K04977; EC 3.6.1.13]
102486567: oxytocin-neurophysin 1 [K05243]
RHOA (102487039): ras homolog family member A [K04513]
GUCY1B1 (102488370): guanylate cyclase 1 soluble subunit beta [K12319; EC 4.6.1.2]
MYLK2 (102489117): myosin light chain kinase 2 [K00907; EC 2.7.11.18]
CACNG4 (102489456): calcium voltage-gated channel auxiliary subunit gamma 4 [K04869]
GNAS (102489563): guanine nucleotide-binding protein G(s) subunit alpha isoforms XLas [K04632]
CACNA2D3 (102489976): calcium voltage-gated channel auxiliary subunit alpha2delta 3 [K04860]
CDKN1A (102490159): cyclin dependent kinase inhibitor 1A [K06625]
ROCK2 (102490242): Rho associated coiled-coil containing protein kinase 2 [K17388; EC 2.7.11.39]
ADCY4 (102490273): adenylate cyclase 4 [K08044; EC 4.6.1.1]
ADCY5 (102490639): adenylate cyclase 5 [K08045; EC 4.6.1.1]
CCND1 (102490651): cyclin D1 [K04503]
PRKAA2 (102491119): protein kinase AMP-activated catalytic subunit alpha 2 [K07198; EC 2.7.11.31]
FOS (102491199): Fos proto-oncogene, AP-1 transcription factor subunit [K04379]
SRC (102491807): SRC proto-oncogene, non-receptor tyrosine kinase [K05704; EC 2.7.10.2]
ADCY2 (102492353): adenylate cyclase 2 [K08042; EC 4.6.1.1]
102492666: regulator of G-protein signaling 2 [K18154]
KCNJ4 (102492861): potassium voltage-gated channel subfamily J member 4 [K04998]
PLCB2 (102492903): phospholipase C beta 2 [K05858; EC 3.1.4.11]
CALM3 (102493041): calmodulin 3 [K02183]
CALM2 (102493190): calmodulin 2 [K02183]
HRAS (102493230): HRas proto-oncogene, GTPase [K02833]
CAMKK2 (102493235): calcium/calmodulin dependent protein kinase kinase 2 [K07359; EC 2.7.11.17]
CACNG3 (102493923): calcium voltage-gated channel auxiliary subunit gamma 3 [K04868]
CACNA2D2 (102494398): calcium voltage-gated channel auxiliary subunit alpha2delta 2 [K04859]
CAMK2A (102494625): calcium/calmodulin dependent protein kinase II alpha [K04515; EC 2.7.11.17]
ELK1 (102494763): ELK1, ETS transcription factor [K04375]
RCAN1 (102494917): regulator of calcineurin 1 [K17901]
CALMODULIN (102495258): calmodulin-alpha [K02183]
102495495: ryanodine receptor 3 [K04963]
CACNG2 (102495760): calcium voltage-gated channel auxiliary subunit gamma 2 [K04867]
PRKCA (102495954): protein kinase C alpha [K02677; EC 2.7.11.13]
NOS3 (102495986): nitric oxide synthase 3 [K13242; EC 1.14.13.39]
CACNG5 (102496364): calcium voltage-gated channel auxiliary subunit gamma 5 [K04870]
MAPK1 (102496453): mitogen-activated protein kinase 1 [K04371; EC 2.7.11.24]
NRAS (102496534): neuroblastoma RAS viral oncogene homolog [K07828]
ADCY7 (102496578): adenylate cyclase 7 [K08047; EC 4.6.1.1]
CACNG1 (102496795): calcium voltage-gated channel auxiliary subunit gamma 1 [K04866]
JUN (102496870): Jun proto-oncogene, AP-1 transcription factor subunit [K04448]
PPP1CB (102496931): protein phosphatase 1 catalytic subunit beta [K06269; EC 3.1.3.16]
PRKCG (102497204): protein kinase C gamma [K19663; EC 2.7.11.13]
RAF1 (102497488): Raf-1 proto-oncogene, serine/threonine kinase [K04366; EC 2.7.11.1]
CACNG8 (102497622): calcium voltage-gated channel auxiliary subunit gamma 8 [K04873]
MYLK4 (102498032): myosin light chain kinase family member 4 [K00907; EC 2.7.11.18]
NFATC3 (102498127): nuclear factor of activated T-cells 3 [K17333]
ACTG1 (102498431): actin gamma 1 [K05692]
PRKAG1 (102498498): protein kinase AMP-activated non-catalytic subunit gamma 1 [K07200]
KCNJ2 (102498964): potassium voltage-gated channel subfamily J member 2 [K04996]
KCNJ12 (102498995): potassium voltage-gated channel subfamily J member 12 [K05005]
MEF2C (102499043): myocyte enhancer factor 2C [K04454]
KRAS (102500069): KRAS proto-oncogene, GTPase [K07827]
CAMK1G (102500231): calcium/calmodulin dependent protein kinase IG [K08794; EC 2.7.11.17]
KCNJ3 (102500280): potassium voltage-gated channel subfamily J member 3 [K04997]
PPP1R12B (102500634): protein phosphatase 1 regulatory subunit 12B [K12329]
102501321: guanine nucleotide-binding protein G(s) subunit alpha [K04632]
RGS2 (102501927): regulator of G-protein signaling 2 [K18154]
NPR2 (102502023): natriuretic peptide receptor 2 [K12324; EC 4.6.1.2]
KCNJ6 (102502044): potassium voltage-gated channel subfamily J member 6 [K05000]
OXT (102502061): oxytocin/neurophysin I prepropeptide [K05243]
CACNB3 (102502262): calcium voltage-gated channel auxiliary subunit beta 3 [K04864]
102502491: oxytocin-neurophysin 1 [K05243]
PRKACB (102502506): protein kinase cAMP-activated catalytic subunit beta [K04345; EC 2.7.11.11]
PRKAG2 (102502947): 5'-AMP-activated protein kinase subunit gamma-2 [K07200]
CAMK2G (102503259): calcium/calmodulin dependent protein kinase II gamma [K04515; EC 2.7.11.17]
106733328: oxytocin-neurophysin 1 [K05243]
PRKAA1 (106735707): protein kinase AMP-activated catalytic subunit alpha 1 [K07198; EC 2.7.11.31]

## Compounds on the reference map, across all species
Calcium cation; Diacylglycerol; Arachidonate; Potassium cation; Prostaglandin H2; Nitric oxide; 3',5'-Cyclic AMP; Prostaglandin E2; Prostaglandin F2alpha; 3',5'-Cyclic GMP; D-myo-Inositol 1,4,5-trisphosphate; Cyclic ADP-ribose

## Related pathways
Arachidonic acid metabolism; MAPK signaling pathway; Calcium signaling pathway; Cell cycle
